1,6-anhydro-N-acetylmuramate degradation in Fastidiosipila sanguinis

Class: Amino-sugar metabolism. Proteins placed by automatic annotation (unreviewed entries).

Member: anhydro-N-acetylmuramic acid kinase (EC 2.7.1.170). Genes: anmK (C5Q98_06100, A0A2S0KP80)
  1,6-anhydro-N-acetyl-beta-muramate + ATP + H2O = N-acetyl-D-muramate 6-phosphate + ADP + H(+) [RHEA:24952]
